# Other types of O-glycan biosynthesis - Fragilariopsis cylindrus
KEGG pathway fcy00514
Organism: Fragilariopsis cylindrus (Eukaryotes > Protists > Stramenopiles > Diatoms)
Projected from a reference pathway through KEGG orthologs, so not all of it need apply to this organism.
Only part of this genome's gene assignments is listed here.
Class: Metabolism > Glycan biosynthesis and metabolism

[Reactions]
UDP-D-galactose + Tn antigen <=> UDP + Thomsen-Friedenreich antigen (R05908, EC 2.4.1.122). Catalysed by glycoprotein-N-acetylgalactosamine 3-beta-galactosyltransferase: FRACYDRAFT_151906.
